One subsystem of EMBL GEMs Rubellimicrobium mesophilum DSM 19309, a genome-scale metabolic model of Rubellimicrobium mesophilum DSM 19309: 105 reactions and 94 genes.
The model file names no subsystems; reactions are grouped by the subsystem or pathway that their identifiers have in BiGG, VMH, KEGG or MetaCyc, so a group may be only a fragment of its pathway.

- 1,2-Diacyl-sn-glycerol (dihexadec-9-enoyl, n-C16:1) [periplasm] => 1,2-Diacyl-sn-glycerol (dihexadec-9-enoyl, n-C16:1) [cytosol]. 1,2 diacylglycerol transport via flipping (periplasm to cytoplasm, n-C16:1), no gene assigned.
- 2-Acyl-sn-glycero-3-phosphoethanolamine (n-C12:0) [periplasm] => 2-Acyl-sn-glycero-3-phosphoethanolamine (n-C12:0) [cytosol]. 2-Acyl-sn-glycero-3-phosphoethanolamine (n-C12:0) transporter via facilitated diffusion (periplasm), no gene assigned.
- 2-Acyl-sn-glycero-3-phosphoethanolamine (n-C14:0) [periplasm] => 2-Acyl-sn-glycero-3-phosphoethanolamine (n-C14:0) [cytosol]. 2-Acyl-sn-glycero-3-phosphoethanolamine (n-C14:0) transporter via facilitated diffusion (periplasm), no gene assigned.
- 2-Acyl-sn-glycero-3-phosphoethanolamine (n-C14:1) [periplasm] => 2-Acyl-sn-glycero-3-phosphoethanolamine (n-C14:1) [cytosol]. 2-Acyl-sn-glycero-3-phosphoethanolamine (n-C14:1) transporter via facilitated diffusion (periplasm), no gene assigned.
- 2-Acyl-sn-glycero-3-phosphoethanolamine (n-C16:0) [periplasm] => 2-Acyl-sn-glycero-3-phosphoethanolamine (n-C16:0) [cytosol]. 2-Acyl-sn-glycero-3-phosphoethanolamine (n-C16:0) transporter via facilitated diffusion (periplasm), no gene assigned.
- 2-Acyl-sn-glycero-3-phosphoethanolamine (n-C16:1) [periplasm] => 2-Acyl-sn-glycero-3-phosphoethanolamine (n-C16:1) [cytosol]. 2-Acyl-sn-glycero-3-phosphoethanolamine (n-C16:1) transporter via facilitated diffusion (periplasm), no gene assigned.
- 2-Acyl-sn-glycero-3-phosphoethanolamine (n-C18:1) [periplasm] => 2-Acyl-sn-glycero-3-phosphoethanolamine (n-C18:1) [cytosol]. 2-Acyl-sn-glycero-3-phosphoethanolamine (n-C18:1) transporter via facilitated diffusion (periplasm), no gene assigned.
- 2-Acyl-sn-glycero-3-phosphoglycerol (n-C12:0) [periplasm] => 2-Acyl-sn-glycero-3-phosphoglycerol (n-C12:0) [cytosol]. 2-Acyl-sn-glycero-3-phosphoglycerol (n-C12:0) transporter via facilitated diffusion (periplasm), no gene assigned.
- 2-Acyl-sn-glycero-3-phosphoglycerol (n-C16:0) [periplasm] => 2-Acyl-sn-glycero-3-phosphoglycerol (n-C16:0) [cytosol]. 2-Acyl-sn-glycero-3-phosphoglycerol (n-C16:0) transporter via facilitated diffusion (periplasm), no gene assigned.
- H+ [periplasm] + 2-Dehydro-D-gluconate [periplasm] => H+ [cytosol] + 2-Dehydro-D-gluconate [cytosol]. 2DHGLCNkt tpp, encoded by WP_037277536.1.
- H+ [periplasm] + 3-Oxoadipate [periplasm] <=> H+ [cytosol] + 3-Oxoadipate [cytosol]. 3OXOADPt LPAREN pp RPAREN, encoded by WP_037281571.1.
- H+ [periplasm] + 4-Hydroxybenzaldehyde [periplasm] => H+ [cytosol] + 4-Hydroxybenzaldehyde [cytosol]. 4-hydroxybenzoaldehyde transport in via proton symport  (periplasm), no gene assigned.
- H+ [periplasm] + 4-Hydroxyphenylacetate [periplasm] => H+ [cytosol] + 4-Hydroxyphenylacetate [cytosol]. 4 hydroxyphenylacetate transport in via proton symport periplasm, encoded by WP_082484183.1.
- Adenine [periplasm] + H+ [periplasm] <=> Adenine [cytosol] + H+ [cytosol]. Adenine transport via proton symport (reversible) (periplasm), encoded by WP_037279966.1.
- Adenosine [periplasm] + H+ [periplasm] <=> Adenosine [cytosol] + H+ [cytosol]. Adenosine transport in via proton symport (periplasm), no gene assigned.
- ATP [cytosol] + H2O [cytosol] + L-Alanine [periplasm] => ADP [cytosol] + L-Alanine [cytosol] + H+ [cytosol] + Phosphate [cytosol]. L-alanine transport via ABC system (periplasm), encoded by WP_037279121.1 and WP_037279122.1 and WP_037279125.1 and WP_037280284.1 and WP_082483400.1.
- ATP [cytosol] + H2O [cytosol] + D-Alanyl-D-alanine [periplasm] => ADP [cytosol] + D-Alanyl-D-alanine [cytosol] + H+ [cytosol] + Phosphate [cytosol]. D-alanyl-D-alanine (DalaDala) transport via ABC system (periplasm), encoded by WP_037283885.1 and WP_037283887.1 and WP_037283889.1 and WP_051521609.1 and WP_082484549.1.
- L-Alanine [periplasm] + H+ [periplasm] => L-Alanine [cytosol] + H+ [cytosol]. L-alanine transport in via proton symport (periplasm), encoded by WP_051521381.1.
- Allantoin [periplasm] + H+ [periplasm] <=> Allantoin [cytosol] + H+ [cytosol]. Allantoin transport in via proton symport (periplasm), encoded by WP_037277543.1.
- Beta-Alanine [periplasm] + H+ [periplasm] => Beta-Alanine [cytosol] + H+ [cytosol]. Beta-alanine transport in via proton symport (periplasm), encoded by WP_051521381.1.
- ATP [cytosol] + H2O [cytosol] + Butanesulfonate [periplasm] => ADP [cytosol] + Butanesulfonate [cytosol] + H+ [cytosol] + Phosphate [cytosol]. Butanesulfonate transport via ABC system (periplasm), encoded by (WP_037277702.1 and WP_037278145.1 and WP_037278146.1) or (WP_037279240.1 and WP_037279241.1 and WP_051521516.1) or (WP_037279240.1 and WP_037282719.1 and WP_051521516.1).
- Butyrate (n-C4:0) [periplasm] + H+ [periplasm] <=> Butyrate (n-C4:0) [cytosol] + H+ [cytosol]. Butyrate transport via proton symport, reversible (periplasm), no gene assigned.
- H+ [periplasm] + Benzyl alcohol [periplasm] => H+ [cytosol] + Benzyl alcohol [cytosol]. Benzyl alcohol transport in via proton symport (periplasm), no gene assigned.
- Catechol [periplasm] <=> Catechol [cytosol]. Catechol transport via diffusion   periplasm, no gene assigned.
- ATP [cytosol] + H2O [cytosol] + Cys-Gly [periplasm] => ADP [cytosol] + Cys-Gly [cytosol] + H+ [cytosol] + Phosphate [cytosol]. L-Cysteinylglycine (Cys-Gly) transport via ABC system (periplasm), encoded by WP_037283885.1 and WP_037283887.1 and WP_037283889.1 and WP_051521609.1 and WP_082484549.1.
- CO2 [periplasm] <=> CO2 [cytosol]. CO2 transporter via diffusion (periplasm), spontaneous (no gene).
- ATP [cytosol] + H2O [cytosol] + Chromate [periplasm] => ADP [cytosol] + H+ [cytosol] + Phosphate [cytosol] + Chromate [cytosol]. Chromate transport via ABC system (periplasm), encoded by WP_037278951.1 and WP_037278952.1 and WP_082483386.1 and WP_082483390.1.
- D-Alanine [periplasm] + H+ [periplasm] => D-Alanine [cytosol] + H+ [cytosol]. D-alanine transport in via proton symport (periplasm), encoded by WP_051521381.1.
- H+ [periplasm] + D Arabinose [cytosol] => H+ [cytosol] + D Arabinose [periplasm]. D-arabinose transport via proton antiport (periplasm), encoded by WP_082483418.1.
- H+ [periplasm] + D-Serine [periplasm] => H+ [cytosol] + D-Serine [cytosol]. D-serine transport in via proton symport (periplasm), encoded by WP_051521381.1.
- H+ [periplasm] + 1-deoxy-D-xylulose [periplasm] => 1-deoxy-D-xylulose [cytosol] + H+ [cytosol]. 1-deoxy-d-xyluose transport, no gene assigned.
- Ethanol [periplasm] <=> Ethanol [cytosol]. Ethanol reversible transport via diffusion (periplasm), spontaneous (no gene).
- ATP [cytosol] + H2O [cytosol] + Glycerophosphoglycerol [periplasm] => ADP [cytosol] + Glycerophosphoglycerol [cytosol] + H+ [cytosol] + Phosphate [cytosol]. Sn-glycerol-3-phosphoglycerol transport via ABC system (periplasm), no gene assigned.
- ATP [cytosol] + H2O [cytosol] + D-Galactose [periplasm] => ADP [cytosol] + D-Galactose [cytosol] + H+ [cytosol] + Phosphate [cytosol]. D-galactose transport via ABC system (periplasm) (EC 3.6.3.17), encoded by (WP_037277897.1 and WP_037280038.1 and WP_051521447.1) or (WP_037277897.1 and WP_037281389.1 and WP_051521447.1) or (WP_037280037.1 and WP_037280038.1 and WP_037282001.1) or (WP_037280037.1 and WP_037280038.1 and WP_051521447.1).
- L-Galactonate [periplasm] + H+ [periplasm] => L-Galactonate [cytosol] + H+ [cytosol]. L-galactonate transport via proton symport (periplasm), no gene assigned.
- ATP [cytosol] + H2O [cytosol] + D-Glucose [periplasm] => ADP [cytosol] + D-Glucose [cytosol] + H+ [cytosol] + Phosphate [cytosol]. D-glucose transport via ABC system (periplasm) (EC 3.6.3.17), encoded by (WP_037277897.1 and WP_037280038.1 and WP_051521447.1) or (WP_037277897.1 and WP_037281389.1 and WP_051521447.1) or (WP_037280037.1 and WP_037280038.1 and WP_037282001.1) or (WP_037280037.1 and WP_037280038.1 and WP_051521447.1) or (WP_037279450.1 and WP_037279452.1 and WP_037279454.1 and WP_037279492.1).
- ATP [cytosol] + H2O [cytosol] + Glycine betaine [periplasm] => ADP [cytosol] + Glycine betaine [cytosol] + H+ [cytosol] + Phosphate [cytosol]. Glycine betaine transport via ABC system (periplasm), encoded by WP_037278586.1 and WP_037278587.1 and WP_037278682.1.
- Phosphate [cytosol] + Glycerol 3-phosphate [periplasm] => Glycerol 3-phosphate [cytosol] + Phosphate [periplasm]. Glycerol-3-phosphate : phosphate antiporter (periplasm), no gene assigned.
- Glycerol [cytosol] <=> Glycerol [periplasm]. Glycerol transport via channel (periplasm), spontaneous (no gene).
- Glycine [periplasm] + H+ [periplasm] => Glycine [cytosol] + H+ [cytosol]. Glycine transport in via proton symport (periplasm), encoded by WP_051521381.1.
- H2O [periplasm] <=> H2O [cytosol]. H2O transport via diffusion (periplasm), spontaneous (no gene).
- ATP [cytosol] + H2O [cytosol] + KDO(2)-lipid IV(A) [cytosol] => ADP [cytosol] + H+ [cytosol] + Phosphate [cytosol] + KDO(2)-lipid IV(A) [periplasm]. KDO(2)-lipid IV A transport via ABC system (periplasm), encoded by WP_037278621.1 or WP_037279027.1.
- ATP [cytosol] + H2O [cytosol] + L-Leucine [periplasm] => ADP [cytosol] + H+ [cytosol] + L-Leucine [cytosol] + Phosphate [cytosol]. L-leucine transport via ABC system (periplasm), encoded by WP_037279121.1 and WP_037279122.1 and WP_037279125.1 and WP_037280284.1 and WP_082483400.1.
- Methanol [periplasm] <=> Methanol [cytosol]. Methanol reversible transport via diffusion (periplasm), spontaneous (no gene).
- ATP [cytosol] + H2O [cytosol] + Methanesulfonate [periplasm] => ADP [cytosol] + H+ [cytosol] + Methanesulfonate [cytosol] + Phosphate [cytosol]. Methanesulfonate transport via ABC system (periplasm), encoded by (WP_037277702.1 and WP_037278145.1 and WP_037278146.1) or (WP_037279240.1 and WP_037279241.1 and WP_051521516.1) or (WP_037279240.1 and WP_037282719.1 and WP_051521516.1).
- H+ [periplasm] + Nitrate [periplasm] => H+ [cytosol] + Nitrate [cytosol]. Nitrate transport in via proton symport (periplasm), encoded by WP_037282678.1.
- Formate [cytosol] + Oxalate [periplasm] <=> Oxalate [cytosol] + Formate [periplasm]. Oxalate:Formate antiporter (periplasm), encoded by WP_037280238.1.
- ATP [cytosol] + H2O [cytosol] + 1,2-didodecanoyl-sn-glycerol 3-phosphate [cytosol] => ADP [cytosol] + H+ [cytosol] + Phosphate [cytosol] + 1,2-didodecanoyl-sn-glycerol 3-phosphate [periplasm]. Phosphatidate transport via ABC system (n-C12:0, periplasm), encoded by WP_037278621.1 or WP_037279027.1.
- ATP [cytosol] + H2O [cytosol] + 1,2-ditetradecanoyl-sn-glycerol 3-phosphate [cytosol] => ADP [cytosol] + H+ [cytosol] + Phosphate [cytosol] + 1,2-ditetradecanoyl-sn-glycerol 3-phosphate [periplasm]. Phosphatidate transport via ABC system (n-C14:0, periplasm), encoded by WP_037278621.1 or WP_037279027.1.
- ATP [cytosol] + H2O [cytosol] + 1,2-ditetradec-7-enoyl-sn-glycerol 3-phosphate [cytosol] => ADP [cytosol] + H+ [cytosol] + Phosphate [cytosol] + 1,2-ditetradec-7-enoyl-sn-glycerol 3-phosphate [periplasm]. Phosphatidate transport via ABC system (n-C14:1, periplasm), encoded by WP_037278621.1 or WP_037279027.1.
- ATP [cytosol] + H2O [cytosol] + 1,2-dihexadecanoyl-sn-glycerol 3-phosphate [cytosol] => ADP [cytosol] + H+ [cytosol] + Phosphate [cytosol] + 1,2-dihexadecanoyl-sn-glycerol 3-phosphate [periplasm]. Phosphatidate transport via ABC system (n-C16:0, periplasm), encoded by WP_037278621.1 or WP_037279027.1.
- ATP [cytosol] + H2O [cytosol] + 1,2-dihexadec-9-enoyl-sn-glycerol 3-phosphate [cytosol] => ADP [cytosol] + H+ [cytosol] + Phosphate [cytosol] + 1,2-dihexadec-9-enoyl-sn-glycerol 3-phosphate [periplasm]. Phosphatidate transport via ABC system (n-C16:1, periplasm), encoded by WP_037278621.1 or WP_037279027.1.
- ATP [cytosol] + H2O [cytosol] + 1,2-dioctadecanoyl-sn-glycerol 3-phosphate [cytosol] => ADP [cytosol] + H+ [cytosol] + Phosphate [cytosol] + 1,2-dioctadecanoyl-sn-glycerol 3-phosphate [periplasm]. Phosphatidate transport via ABC system (n-C18:0, periplasm), encoded by WP_037278621.1 or WP_037279027.1.
- ATP [cytosol] + H2O [cytosol] + 1,2-dioctadec-11-enoyl-sn-glycerol 3-phosphate [cytosol] => ADP [cytosol] + H+ [cytosol] + Phosphate [cytosol] + 1,2-dioctadec-11-enoyl-sn-glycerol 3-phosphate [periplasm]. Phosphatidate transport via ABC system (n-C18:1, periplasm), encoded by WP_037278621.1 or WP_037279027.1.
- ATP [cytosol] + H2O [cytosol] + Phosphatidylethanolamine (didodecanoyl, n-C12:0) [cytosol] => ADP [cytosol] + H+ [cytosol] + Phosphate [cytosol] + Phosphatidylethanolamine (didodecanoyl, n-C12:0) [periplasm]. Phosphatidylethanolamine transport via ABC system (n-C12:0, periplasm), encoded by WP_037278621.1 or WP_037279027.1 or WP_082484092.1.
- ATP [cytosol] + H2O [cytosol] + Phosphatidylethanolamine (ditetradecanoyl, n-C14:0) [cytosol] => ADP [cytosol] + H+ [cytosol] + Phosphate [cytosol] + Phosphatidylethanolamine (ditetradecanoyl, n-C14:0) [periplasm]. Phosphatidylethanolamine transport via ABC system (n-C14:0, periplasm), encoded by WP_037278621.1 or WP_037279027.1.
- ATP [cytosol] + H2O [cytosol] + Phosphatidylethanolamine (ditetradec-7-enoyl, n-C14:1) [cytosol] => ADP [cytosol] + H+ [cytosol] + Phosphate [cytosol] + Phosphatidylethanolamine (ditetradec-7-enoyl, n-C14:1) [periplasm]. Phosphatidylethanolamine transport via ABC system (n-C14:1, periplasm), encoded by WP_037278621.1 or WP_037279027.1.
- ATP [cytosol] + H2O [cytosol] + Phosphatidylethanolamine (dihexadecanoyl, n-C16:0) [cytosol] => ADP [cytosol] + H+ [cytosol] + Phosphate [cytosol] + Phosphatidylethanolamine (dihexadecanoyl, n-C16:0) [periplasm]. Phosphatidylethanolamine transport via ABC system (n-C16:0, periplasm), encoded by WP_037278621.1 or WP_037279027.1 or WP_082484092.1.
- ATP [cytosol] + H2O [cytosol] + Phosphatidylethanolamine (dihexadec-9enoyl, n-C16:1) [cytosol] => ADP [cytosol] + H+ [cytosol] + Phosphate [cytosol] + Phosphatidylethanolamine (dihexadec-9enoyl, n-C16:1) [periplasm]. Phosphatidylethanolamine transport via ABC system (n-C16:1, periplasm), encoded by WP_037278621.1 or WP_037279027.1 or WP_082484092.1.
- ATP [cytosol] + H2O [cytosol] + Phosphatidylethanolamine (dioctadecanoyl, n-C18:0) [cytosol] => ADP [cytosol] + H+ [cytosol] + Phosphate [cytosol] + Phosphatidylethanolamine (dioctadecanoyl, n-C18:0) [periplasm]. Phosphatidylethanolamine transport via ABC system (n-C18:0, periplasm), encoded by WP_037278621.1 or WP_037279027.1 or WP_082484092.1.
- ATP [cytosol] + H2O [cytosol] + Phosphatidylethanolamine (dioctadec-11-enoyl, n-C18:1) [cytosol] => ADP [cytosol] + H+ [cytosol] + Phosphate [cytosol] + Phosphatidylethanolamine (dioctadec-11-enoyl, n-C18:1) [periplasm]. Phosphatidylethanolamine transport via ABC system (n-C18:1, periplasm), encoded by WP_037278621.1 or WP_037279027.1 or WP_082484092.1.
- ATP [cytosol] + H2O [cytosol] + Phosphatidylglycerol (didodecanoyl, n-C12:0) [cytosol] => ADP [cytosol] + H+ [cytosol] + Phosphate [cytosol] + Phosphatidylglycerol (didodecanoyl, n-C12:0) [periplasm]. Phosphatidylglycerol transport via ABC system (n-C12:0, periplasm), encoded by WP_037278621.1 or WP_037279027.1.
- ATP [cytosol] + H2O [cytosol] + Phosphatidylglycerol (ditetradecanoyl, n-C14:0) [cytosol] => ADP [cytosol] + H+ [cytosol] + Phosphate [cytosol] + Phosphatidylglycerol (ditetradecanoyl, n-C14:0) [periplasm]. Phosphatidylglycerol transport via ABC system (n-C14:0, periplasm), encoded by WP_037278621.1 or WP_037279027.1.
- ATP [cytosol] + H2O [cytosol] + Phosphatidylglycerol (ditetradec-7-enoyl, n-C14:1) [cytosol] => ADP [cytosol] + H+ [cytosol] + Phosphate [cytosol] + Phosphatidylglycerol (ditetradec-7-enoyl, n-C14:1) [periplasm]. Phosphatidylglycerol transport via ABC system (n-C14:1, periplasm), encoded by WP_037278621.1 or WP_037279027.1.
- ATP [cytosol] + H2O [cytosol] + Phosphatidylglycerol (dihexadecanoyl, n-C16:0) [cytosol] => ADP [cytosol] + H+ [cytosol] + Phosphate [cytosol] + Phosphatidylglycerol (dihexadecanoyl, n-C16:0) [periplasm]. Phosphatidylglycerol transport via ABC system (n-C16:0, periplasm), encoded by WP_037278621.1 or WP_037279027.1.
- ATP [cytosol] + H2O [cytosol] + Phosphatidylglycerol (dihexadec-9-enoyl, n-C16:1) [cytosol] => ADP [cytosol] + H+ [cytosol] + Phosphate [cytosol] + Phosphatidylglycerol (dihexadec-9-enoyl, n-C16:1) [periplasm]. Phosphatidylglycerol transport via ABC system (n-C16:1, periplasm), encoded by WP_037278621.1 or WP_037279027.1.
- ATP [cytosol] + H2O [cytosol] + Phosphatidylglycerol (dioctadecanoyl, n-C18:0) [cytosol] => ADP [cytosol] + H+ [cytosol] + Phosphate [cytosol] + Phosphatidylglycerol (dioctadecanoyl, n-C18:0) [periplasm]. Phosphatidylglycerol transport via ABC system (n-C18:0, periplasm), encoded by WP_037278621.1 or WP_037279027.1.
- ATP [cytosol] + H2O [cytosol] + Phosphatidylglycerol (dioctadec-11-enoyl, n-C18:1) [cytosol] => ADP [cytosol] + H+ [cytosol] + Phosphate [cytosol] + Phosphatidylglycerol (dioctadec-11-enoyl, n-C18:1) [periplasm]. Phosphatidylglycerol transport via ABC system (n-C18:1, periplasm), encoded by WP_037278621.1 or WP_037279027.1.
- ATP [cytosol] + H2O [cytosol] + Phosphatidylglycerophosphate (didodecanoyl, n-C12:0) [cytosol] => ADP [cytosol] + H+ [cytosol] + Phosphate [cytosol] + Phosphatidylglycerophosphate (didodecanoyl, n-C12:0) [periplasm]. Phosphatidylglycerophosphate transport via ABC system (n-C12:0, periplasm), encoded by WP_037278621.1 or WP_037279027.1 or WP_082484092.1.
- ATP [cytosol] + H2O [cytosol] + Phosphatidylglycerophosphate (ditetradecanoyl, n-C14:0) [cytosol] => ADP [cytosol] + H+ [cytosol] + Phosphate [cytosol] + Phosphatidylglycerophosphate (ditetradecanoyl, n-C14:0) [periplasm]. Phosphatidylglycerophosphate transport via ABC system (n-C14:0, periplasm), encoded by WP_037278621.1 or WP_037279027.1.
- ATP [cytosol] + H2O [cytosol] + Phosphatidylglycerophosphate (ditetradec-7-enoyl, n-C14:1) [cytosol] => ADP [cytosol] + H+ [cytosol] + Phosphate [cytosol] + Phosphatidylglycerophosphate (ditetradec-7-enoyl, n-C14:1) [periplasm]. Phosphatidylglycerophosphate transport via ABC system (n-C14:1, periplasm), encoded by WP_037278621.1 or WP_037279027.1.
- ATP [cytosol] + H2O [cytosol] + Phosphatidylglycerophosphate (dihexadecanoyl, n-C16:0) [cytosol] => ADP [cytosol] + H+ [cytosol] + Phosphate [cytosol] + Phosphatidylglycerophosphate (dihexadecanoyl, n-C16:0) [periplasm]. Phosphatidylglycerophosphate transport via ABC system (n-C16:0, periplasm), encoded by WP_037278621.1 or WP_037279027.1 or WP_082484092.1.
- ATP [cytosol] + H2O [cytosol] + Phosphatidylglycerophosphate (dihexadec-9-enoyl, n-C16:1) [cytosol] => ADP [cytosol] + H+ [cytosol] + Phosphate [cytosol] + Phosphatidylglycerophosphate (dihexadec-9-enoyl, n-C16:1) [periplasm]. Phosphatidylglycerophosphate transport via ABC system (n-C16:1, periplasm), encoded by WP_037278621.1 or WP_037279027.1 or WP_082484092.1.
- ATP [cytosol] + H2O [cytosol] + Phosphatidylglycerophosphate (dioctadecanoyl, n-C18:0) [cytosol] => ADP [cytosol] + H+ [cytosol] + Phosphate [cytosol] + Phosphatidylglycerophosphate (dioctadecanoyl, n-C18:0) [periplasm]. Phosphatidylglycerophosphate transport via ABC system (n-C18:0, periplasm), encoded by WP_037278621.1 or WP_037279027.1 or WP_082484092.1.
- ATP [cytosol] + H2O [cytosol] + Phosphatidylglycerophosphate (dioctadec-11-enoyl, n-C18:1) [cytosol] => ADP [cytosol] + H+ [cytosol] + Phosphate [cytosol] + Phosphatidylglycerophosphate (dioctadec-11-enoyl, n-C18:1) [periplasm]. Phosphatidylglycerophosphate transport via ABC system (n-C18:1, periplasm), encoded by WP_037278621.1 or WP_037279027.1 or WP_082484092.1.
- ATP [cytosol] + H2O [cytosol] + Protoheme [cytosol] => ADP [cytosol] + H+ [cytosol] + Phosphate [cytosol] + Protoheme [periplasm]. Protoheme transport via ABC system (periplasm) (EC 3.6.3.41), encoded by (WP_037277510.1 and WP_037279521.1 and WP_037279523.1) or (WP_037279527.1 and WP_037279529.1 and WP_082483436.1).
- Sodium [periplasm] + Propionate (n-C3:0) [periplasm] => Sodium [cytosol] + Propionate (n-C3:0) [cytosol]. Na+/Propionate symporter (periplasm), no gene assigned.
- ATP [cytosol] + H2O [cytosol] + L-Proline [periplasm] => ADP [cytosol] + H+ [cytosol] + Phosphate [cytosol] + L-Proline [cytosol]. L-proline transport via ABC system (periplasm), encoded by (WP_037278586.1 and WP_037278587.1 and WP_037278682.1) or (WP_037279121.1 and WP_037279122.1 and WP_037279125.1 and WP_037280284.1 and WP_082483400.1).
- ATP [cytosol] + H2O [cytosol] + L-Prolinylglycine [periplasm] => ADP [cytosol] + H+ [cytosol] + Phosphate [cytosol] + L-Prolinylglycine [cytosol]. L-Prolinylglycine (Pro-Gly) transport via ABC system (periplasm), encoded by WP_037283885.1 and WP_037283887.1 and WP_037283889.1 and WP_051521609.1 and WP_082484549.1.
- H+ [periplasm] + Psicoselysine [periplasm] => H+ [cytosol] + Psicoselysine [cytosol]. Psicoselysine transport via proton symport (periplasm), no gene assigned.
- ATP [cytosol] + H2O [cytosol] + Putrescine [periplasm] => ADP [cytosol] + H+ [cytosol] + Phosphate [cytosol] + Putrescine [cytosol]. Putrescine transport via ABC system (periplasm) (EC 3.6.3.31), encoded by WP_037281160.1 or (WP_037278875.1 and WP_037278948.1 and WP_037283454.1 and WP_037283458.1) or (WP_037278967.1 and WP_037278969.1 and WP_037278971.1 and WP_037278974.1) or (WP_037279169.1 and WP_037283454.1 and WP_037283457.1 and WP_051521075.1) or (WP_037279169.1 and WP_037283457.1 and WP_051521075.1 and WP_051521437.1) or (WP_037281158.1 and WP_037281159.1 and WP_037281160.1 and WP_082484065.1).
- ATP [cytosol] + H2O [cytosol] + D-Ribose [periplasm] => ADP [cytosol] + H+ [cytosol] + Phosphate [cytosol] + D-Ribose [cytosol]. D-ribose transport via ABC system (periplasm) (EC 3.6.3.17), encoded by WP_051521447.1 or (WP_037279219.1 and WP_037279221.1 and WP_037279392.1) or (WP_037281934.1 and WP_037283551.1 and WP_082483408.1) or (WP_037279219.1 and WP_037279221.1 and WP_037279392.1 and WP_037283548.1).
- ATP [cytosol] + H2O [cytosol] + Salmochelin-S4 [cytosol] => ADP [cytosol] + H+ [cytosol] + Phosphate [cytosol] + Salmochelin-S4 [periplasm]. Salmochelin S4 transport via ABC system periplasm, encoded by WP_037281957.1.
- H+ [periplasm] + L-Serine [periplasm] <=> H+ [cytosol] + L-Serine [cytosol]. L-serine reversible transport via proton symport (periplasm), no gene assigned.
- ATP [cytosol] + H2O [cytosol] + Sulfite [periplasm] => ADP [cytosol] + H+ [cytosol] + Phosphate [cytosol] + Sulfite [cytosol]. Sulfite transport via ABC system (periplasm), encoded by WP_037278951.1 and WP_037278952.1 and WP_082483386.1 and WP_082483390.1.
- ATP [cytosol] + H2O [cytosol] + Spermidine [periplasm] => ADP [cytosol] + H+ [cytosol] + Phosphate [cytosol] + Spermidine [cytosol]. Spermidine transport via ABC system (periplasm) (EC 3.6.3.31), encoded by (WP_037278875.1 and WP_037278948.1 and WP_037283454.1 and WP_037283458.1) or (WP_037278967.1 and WP_037278969.1 and WP_037278971.1 and WP_037278974.1) or (WP_037281158.1 and WP_037281159.1 and WP_037281160.1 and WP_082484065.1).
- ATP [cytosol] + H2O [cytosol] + Taurine [periplasm] => ADP [cytosol] + H+ [cytosol] + Phosphate [cytosol] + Taurine [cytosol]. Taurine transport via ABC system (periplasm) (EC 3.6.3.36), encoded by WP_037277702.1 and WP_037278145.1 and WP_037278146.1.
- H+ [periplasm] + Thymidine [periplasm] <=> H+ [cytosol] + Thymidine [cytosol]. Thymidine transport in via proton symport (periplasm), no gene assigned.
- H+ [periplasm] + Vanillate [periplasm] <=> H+ [cytosol] + Vanillate [cytosol]. Vanillateproton symport transport, encoded by WP_037279418.1.
- H+ [periplasm] + Vanillin [periplasm] <=> H+ [cytosol] + Vanillin [cytosol]. Vanillinproton symport transport, encoded by WP_037279418.1.
- ATP [cytosol] + H2O [cytosol] + D-Xylose [periplasm] => ADP [cytosol] + H+ [cytosol] + Phosphate [cytosol] + D-Xylose [cytosol]. D-xylose transport via ABC system (periplasm), encoded by (WP_037282686.1 and WP_037283036.1 and WP_082484590.1) or (WP_037282686.1 and WP_051521038.1 and WP_082484590.1).
- L-Arabinose [periplasm] + H+ [periplasm] <=> L-Arabinose [cytosol] + H+ [cytosol]. L-arabinose transport via proton symport (periplasm), no gene assigned.
- L-Arabinose [cytosol] + H+ [periplasm] => H+ [cytosol] + L-Arabinose [periplasm]. L-arabinose transport via proton antiport (periplasm), encoded by WP_051521323.1.
- ATP [cytosol] + H2O [cytosol] + L-Arginine [periplasm] => ADP [cytosol] + L-Arginine [cytosol] + H+ [cytosol] + Phosphate [cytosol]. L-arginine transport via ABC system (periplasm) (EC 3.6.3.21), encoded by WP_037278296.1 and WP_037279038.1.
- L-Arginine [cytosol] + H+ [periplasm] => H+ [cytosol] + L-Arginine [periplasm]. L-arginine transport out via proton antiport (cytoplasm to periplasm), encoded by WP_037279337.1.
- ATP [cytosol] + H2O [cytosol] + L-Cysteine [periplasm] => ADP [cytosol] + L-Cysteine [cytosol] + H+ [cytosol] + Phosphate [cytosol]. L-cysteine uptake via ABC system (periplasm) (EC 3.6.3.21), encoded by WP_037281087.1 and WP_037281089.1 and WP_082484053.1.
- L-Cysteine [cytosol] => L-Cysteine [periplasm]. L-cysteine export via facilitated transport, encoded by WP_037279896.1 or WP_082484436.1.
- ATP [cytosol] + Reduced glutathione [cytosol] + H2O [cytosol] => ADP [cytosol] + H+ [cytosol] + Phosphate [cytosol] + Reduced glutathione [periplasm]. Glutathione export via ABC system (cytoplasm to periplasm), no gene assigned.
- ATP [cytosol] + H2O [cytosol] + Reduced glutathione [periplasm] => ADP [cytosol] + Reduced glutathione [cytosol] + H+ [cytosol] + Phosphate [cytosol]. Reduced glutathione via ABC system (periplasm), encoded by WP_037278423.1 and WP_037278426.1 and WP_037278427.1 and WP_037281870.1.
- Lactose [cytosol] + H+ [periplasm] => H+ [cytosol] + Lactose [periplasm]. Lactose transport via proton aniport (periplasm), encoded by WP_051521323.1.
- H+ [periplasm] + Lactose [periplasm] <=> H+ [cytosol] + Lactose [cytosol]. Lactose transport via proton symport (periplasm), no gene assigned.
- ATP [cytosol] + H2O [cytosol] + L-Lysine [periplasm] => ADP [cytosol] + H+ [cytosol] + L-Lysine [cytosol] + Phosphate [cytosol]. L-lysine transport via ABC system (periplasm) (EC 3.6.3.21), encoded by WP_037278296.1 and WP_037279038.1.
- L-Lysine [cytosol] + H+ [periplasm] => H+ [cytosol] + L-Lysine [periplasm]. L-lysine transport out via proton antiport (cytoplasm to periplasm), encoded by WP_037279337.1.
- H+ [periplasm] + Melibiose [periplasm] => H+ [cytosol] + Melibiose [cytosol]. Melibiose transport in via symport (periplasm), no gene assigned.
- Melibiose [cytosol] + H+ [periplasm] => H+ [cytosol] + Melibiose [periplasm]. Melibiose transport in via antiport (periplasm), encoded by WP_051521323.1.

Genes: WP_037277536.1, WP_037281571.1, WP_082484183.1, WP_037279966.1, WP_037279121.1, WP_037279122.1, WP_037279125.1, WP_037280284.1, WP_082483400.1, WP_037283885.1, WP_037283887.1, WP_037283889.1, WP_051521609.1, WP_082484549.1, WP_051521381.1, WP_037277543.1, WP_051521323.1, WP_037278296.1, WP_037279038.1, WP_037279337.1, WP_037277702.1, WP_037278145.1, WP_037278146.1, WP_037279240.1, WP_037279241.1, WP_051521516.1, WP_037282719.1, WP_037278951.1, WP_037278952.1, WP_082483386.1, WP_082483390.1, WP_037281087.1, WP_037281089.1, WP_082484053.1, WP_037279896.1, WP_082484436.1, WP_082483418.1, WP_037277897.1, WP_037280038.1, WP_051521447.1, WP_037281389.1, WP_037280037.1, WP_037282001.1, WP_037279450.1, WP_037279452.1, WP_037279454.1, WP_037279492.1, WP_037278586.1, WP_037278587.1, WP_037278682.1, WP_037278423.1, WP_037278426.1, WP_037278427.1, WP_037281870.1, WP_037278621.1, WP_037279027.1, WP_037282678.1, WP_037280238.1, WP_082484092.1, WP_037277510.1, WP_037279521.1, WP_037279523.1, WP_037279527.1, WP_037279529.1, WP_082483436.1, WP_037281160.1, WP_037278875.1, WP_037278948.1, WP_037283454.1, WP_037283458.1, WP_037278967.1, WP_037278969.1, WP_037278971.1, WP_037278974.1, WP_037279169.1, WP_037283457.1, WP_051521075.1, WP_051521437.1, WP_037281158.1, WP_037281159.1, WP_082484065.1, WP_037279219.1, WP_037279221.1, WP_037279392.1, WP_037281934.1, WP_037283551.1, WP_082483408.1, WP_037283548.1, WP_037281957.1, WP_037279418.1, WP_037282686.1, WP_037283036.1, WP_082484590.1, WP_051521038.1

Subsystem: Transport, Inner Membrane